Translation factors in Miniimonas S16

Genome GCF_003074035.1 (Actinomycetota); 10 of 21 orthologous groups present.

- TufA, Translation elongation factor EF-Tu, a GTPase (COG0050): DCS86_RS12040 (WP_108719192.1, 396 aa)
- Pth, Peptidyl-tRNA hydrolase (COG0193; EC 3.1.1.29): DCS86_RS04935 (WP_108718068.1, 198 aa)
  an N-acyl-L-alpha-aminoacyl-tRNA + H2O = an N-acyl-L-amino acid + a tRNA + H(+)
- PrfA, Protein chain release factor RF1 (COG0216): DCS86_RS03930 (WP_108717905.1, 364 aa)
- Efp, Translation elongation factor P (EF-P)/translation initiation factor 5A (eIF-5A) (COG0231): DCS86_RS01010 (WP_108717465.1, 185 aa)
- Tsf, Translation elongation factor EF-Ts (COG0264): DCS86_RS14700 (WP_108719628.1, 281 aa)
- InfC, Translation initiation factor IF-3 (COG0290): DCS86_RS15225 (WP_234417566.1, 349 aa)
- InfA, Translation initiation factor IF-1 (COG0361): DCS86_RS12160 (WP_098468162.1, 73 aa)
- FusA, Translation elongation factor EF-G, a GTPase (COG0480): DCS86_RS07245 (WP_108718443.1, 691 aa), DCS86_RS12035 (WP_108719191.1, 700 aa)
- InfB, Translation initiation factor IF-2, a GTPase (COG0532): DCS86_RS14765 (WP_108719640.1, 1016 aa)
- PrfB, Protein chain release factor PrfB (COG1186): DCS86_RS09070 (WP_234417441.1, 148 aa), DCS86_RS13595 (WP_108719452.1, 372 aa)
Not found in this genome: SUI1 (COG0023), SUI2 (COG1093), GCD2 (COG1184), eRF1 (COG1503), GCD7 (COG1601), TIF6 (COG1976), EFB1 (COG2092), SelB (COG3276), PrfC (COG4108), TEF1 (COG5256), GCD11 (COG5257)
